Organism: Actinidia chinensis
Source: MapMan bin assignment (PLAZA 5.0)

Genes assigned to this bin (1):
- Actinidia17829

MapMan bin: Photosynthesis > photophosphorylation > cytochrome b6/f complex > assembly > CCS cytochrome f/c6 maturation system (system II) > assembly factor (Ccs1/CcsB)
Identifier: 1.1.2.9.2.2
Parent bin: Photosynthesis > photophosphorylation > cytochrome b6/f complex > assembly > CCS cytochrome f/c6 maturation system (system II)
